A KEGG organism pathway
Organism: Alligator sinensis (Chinese alligator) (Eukaryotes > Animals > Reptiles > Crocodylia)
The steps and any description are KEGG's general ones. This genome's genes are matched to them by orthology.

[Genes]
* PIKFYVE (102388365): 1-phosphatidylinositol 3-phosphate 5-kinase [K00921; EC 2.7.1.150]
* 102371667: putative lysosomal acid lipase/cholesteryl ester hydrolase [K01052; EC 3.1.1.13]
* 102373245: lysosomal acid lipase/cholesteryl ester hydrolase-like [K01052; EC 3.1.1.13]
* 102373494: lysosomal acid lipase/cholesteryl ester hydrolase-like [K01052; EC 3.1.1.13]
* 102374496: LOW QUALITY PROTEIN: lysosomal acid lipase/cholesteryl ester hydrolase-like [K01052; EC 3.1.1.13]
* 102375971: lysosomal acid lipase/cholesteryl ester hydrolase-like [K01052; EC 3.1.1.13]
* 102376960: lysosomal acid lipase/cholesteryl ester hydrolase-like [K01052; EC 3.1.1.13]
* PPT2 (102377936): LOW QUALITY PROTEIN: lysosomal thioesterase PPT2 [K01074; EC 3.1.2.22]
* PPT1 (102384268): palmitoyl-protein thioesterase 1 [K01074; EC 3.1.2.22]
* NAGPA (102386970): N-acetylglucosamine-1-phosphodiester alpha-N-acetylglucosaminidase isoform X2 [K01125; EC 3.1.4.45]
* GALNS (102384115): N-acetylgalactosamine-6-sulfatase isoform X1 [K01132; EC 3.1.6.4]
* 102371342: arylsulfatase A [K01134; EC 3.1.6.8]
* ARSB (102377963): arylsulfatase B [K01135; EC 3.1.6.12]
* IDS (102375700): iduronate 2-sulfatase [K01136; EC 3.1.6.13]
* GNS (102371974): LOW QUALITY PROTEIN: N-acetylglucosamine-6-sulfatase [K01137; EC 3.1.6.14]
* DNASE2B (102373654): deoxyribonuclease-2-beta [K01158; EC 3.1.22.1]
* DNASE2 (102378453): deoxyribonuclease-2-alpha [K01158; EC 3.1.22.1]
* NEU1 (102380053): sialidase-1 [K01186; EC 3.2.1.18]
* GLA (102383799): alpha-galactosidase A [K01189; EC 3.2.1.22]
* MANBA (102371765): beta-mannosidase [K01192; EC 3.2.1.25]
* GUSB (102373260): beta-glucuronidase [K01195; EC 3.2.1.31]
* HYAL1 (102378863): hyaluronidase-1 isoform X1 [K01197; EC 3.2.1.35]
* HYAL2 (102379112): hyaluronidase-2 [K01197; EC 3.2.1.35]
* HYAL3 (102383208): hyaluronidase-3 isoform X2 [K01197; EC 3.2.1.35]
* 102384522: hyaluronidase-1-like [K01197; EC 3.2.1.35]
* HYAL4 (102384773): hyaluronidase-4 [K01197; EC 3.2.1.35]
* SPAM1 (112550426): hyaluronidase PH-20 [K01197; EC 3.2.1.35]
* 102374171: glucosylceramidase-like [K01201; EC 3.2.1.45]
* 102374423: glucosylceramidase-like isoform X1 [K01201; EC 3.2.1.45]
* GALC (102374264): galactocerebrosidase [K01202; EC 3.2.1.46]
* NAGA (102387946): alpha-N-acetylgalactosaminidase isoform X2 [K01204; EC 3.2.1.49]
* NAGLU (102381785): alpha-N-acetylglucosaminidase [K01205; EC 3.2.1.50]
* FUCA2 (102381807): plasma alpha-L-fucosidase [K01206; EC 3.2.1.51]
* FUCA1 (102384581): tissue alpha-L-fucosidase isoform X1 [K01206; EC 3.2.1.51]
* IDUA (102368509): alpha-L-iduronidase isoform X1 [K01217; EC 3.2.1.76]
* CTSC (102386282): dipeptidyl peptidase 1 [K01275; EC 3.4.14.1]
* TPP1 (102377067): tripeptidyl-peptidase 1 [K01279; EC 3.4.14.9]
* 102371192: mast cell protease 1A-like [K01319; EC 3.4.21.20]
* 102372276: mast cell protease 1A-like [K01319; EC 3.4.21.20]
* 102374953: cathepsin G-like [K01319; EC 3.4.21.20]
* GZMM (102386315): granzyme M [K01319; EC 3.4.21.20]
* 102386560: granzyme K-like [K01319; EC 3.4.21.20]
* 102388488: duodenase-1-like [K01319; EC 3.4.21.20]
* 102388738: mast cell protease 3-like [K01319; EC 3.4.21.20]
* 112548405: cathepsin G-like [K01319; EC 3.4.21.20]
* CTSB (102378401): cathepsin B [K01363; EC 3.4.22.1]
* 102370520: cathepsin L1-like [K01365; EC 3.4.22.15]
* CTSL (102383850): cathepsin L1 [K01365; EC 3.4.22.15]
* CTSH (102384797): pro-cathepsin H [K01366; EC 3.4.22.16]
* 102373459: cathepsin S-like [K01368; EC 3.4.22.27]
* CTSS (102384087): cathepsin S isoform X1 [K01368; EC 3.4.22.27]
* LGMN (102373928): legumain [K01369; EC 3.4.22.34]
* CTSK (112547876): cathepsin K [K01371; EC 3.4.22.38]
* 102372605: cathepsin F [K01373; EC 3.4.22.41]
* CTSO (102388157): cathepsin O [K01374; EC 3.4.22.42]
* CTSD (102387859): cathepsin D [K01379; EC 3.4.23.5]
* 102380654: cathepsin E-A-like isoform X2 [K01382; EC 3.4.23.34]
* CTSE (102384944): cathepsin E [K01382; EC 3.4.23.34]
* 102378205: LOW QUALITY PROTEIN: uncharacterized protein LOC102378205 [K01444; EC 3.5.1.26]
* AGA (102380183): N(4)-(beta-N-acetylglucosaminyl)-L-asparaginase [K01444; EC 3.5.1.26]
* SGSH (102382451): N-sulphoglucosamine sulphohydrolase [K01565; EC 3.10.1.1]
* ATP6V1H (102385671): V-type proton ATPase subunit H isoform X1 [K02144]
* 102375315: V-type proton ATPase catalytic subunit A-like [K02145; EC 7.1.2.2]
* ATP6V1A (102375327): V-type proton ATPase catalytic subunit A [K02145; EC 7.1.2.2]
* ATP6V0D2 (102376859): V-type H+-transporting ATPase subunit d [K02146]
* ATP6V0D1 (102377656): V-type H+-transporting ATPase subunit d [K02146]
* ATP6V1B2 (102370877): V-type proton ATPase subunit B, brain isoform [K02147]
* ATP6V1B1 (102370909): V-type proton ATPase subunit B, kidney isoform [K02147]
* ATP6V1C2 (102367765): V-type proton ATPase subunit C 2 [K02148]
* ATP6V1C1 (102379049): V-type proton ATPase subunit C 1 [K02148]
* ATP6V1D (102376689): V-type proton ATPase subunit D [K02149]
* ATP6V1E1 (102376182): V-type proton ATPase subunit E 1 [K02150]
* ATP6V1F (102368070): V-type proton ATPase subunit F [K02151]
* ATP6V1G2 (102378175): V-type proton ATPase subunit G 2 [K02152]
* ATP6V1G3 (102381396): V-type proton ATPase subunit G 3 [K02152]
* ATP6V1G1 (102382423): V-type proton ATPase subunit G 1 [K02152]
* ATP6V0E1 (102368351): V-type H+-transporting ATPase subunit e [K02153]
* ATP6V0A2 (102368239): V-type proton ATPase 116 kDa subunit a [K02154]
* ATP6V0A1 (102382487): V-type proton ATPase 116 kDa subunit a isoform X4 [K02154]
* ATP6V0A4 (102383193): V-type proton ATPase 116 kDa subunit a isoform X1 [K02154]
* TCIRG1 (102386370): V-type proton ATPase 116 kDa subunit a isoform X1 [K02154]
* ATP6V0C (102380055): V-type H+-transporting ATPase 16kDa proteolipid subunit [K02155]
* ATP6V0B (102386973): V-type H+-transporting ATPase 21kDa proteolipid subunit [K03661]
* ATP6AP1 (102372407): V-type H+-transporting ATPase S1 subunit [K03662]
* 102382232: V-type H+-transporting ATPase S1 subunit [K03662]
* LAMTOR3 (102382066): ragulator complex protein LAMTOR3 [K04370]
* CLTA (102370622): clathrin light chain A [K04644]
* CLTC (102382601): clathrin heavy chain 1 [K04646]
* CLTCL1 (102386656): LOW QUALITY PROTEIN: clathrin heavy chain 2 [K04646]
* MCOLN1 (102377928): mucolipin 1 [K04992]
* MCOLN2 (102369169): mucolipin 2 [K04993]
* 102369420: mucolipin 3 [K04994]
* CLCN7 (102383749): chloride channel 7 [K05016]
* TLR3 (102370112): toll-like receptor 3 isoform X1 [K05401]
* TLR7 (102375604): toll-like receptor 7 [K05404]
* ABCA2 (102371473): ATP-binding cassette sub-family A member 2 [K05642]
* ABCA5 (102374204): ATP-binding cassette sub-family A member 5 isoform X2 [K05648]
* ABCB9 (102368996): ATP-binding cassette sub-family B member 9 [K05656]
* PLA2G15 (102374801): group XV phospholipase A2 [K06129; EC 3.1.1.5]
* 102382168: tetraspanin-7-like isoform X1 [K06497]
* CD63 (102386056): CD63 antigen [K06497]
* CD68 (102373613): CD68 antigen [K06501]
* LAMP1 (102371788): lysosome-associated membrane glycoprotein 1 isoform X2 [K06528]
* LAMP2 (102377358): lysosome-associated membrane glycoprotein 2 [K06528]
* CD164 (102369932): CD164 antigen [K06546]
* LAMP3 (102384003): lysosomal-associated membrane protein 3 [K06562]
* IGF2R (102382873): cation-independent mannose-6-phosphate receptor [K06564]
* MTOR (102372197): serine/threonine-protein kinase mTOR isoform X2 [K07203; EC 2.7.11.1]
* RPTOR (102388292): regulatory-associated protein of mTOR [K07204]
* RAB7A (102379751): ras-related protein Rab-7a [K07897; EC 3.6.5.2]
* ARL8A (102369931): ADP-ribosylation factor-like protein 8A [K07955]
* ARL8B (102378785): ADP-ribosylation factor-like protein 8B [K07955]
* 102385029: ADP-ribosylation factor-like protein 8B isoform X1 [K07955]
* SLC2A6 (102387955): LOW QUALITY PROTEIN: solute carrier family 2, facilitated glucose transporter member 6 [K08144]
* GNPTAB (102381964): N-acetylglucosamine-1-phosphotransferase subunits alpha/beta [K08239; EC 2.7.8.17]
* MLST8 (102382401): target of rapamycin complex subunit LST8 isoform X1 [K08266]
* BLOC1S4 (102376722): biogenesis of lysosome-related organelles complex 1 subunit 4 [K08366]
* STX17 (102384012): syntaxin-17 [K08491]
* SNAP29 (102386915): synaptosomal-associated protein 29 [K08509]
* VAMP8 (102374252): vesicle-associated membrane protein 8 [K08512]
* VAMP7 (102382336): vesicle-associated membrane protein 7 [K08515]
* CTSZ (102384346): cathepsin Z [K08568; EC 3.4.18.1]
* 102386563: cathepsin W-like [K08569; EC 3.4.22.-]
* 102373591: LOW QUALITY PROTEIN: transcription factor E3 [K09105]
* MITF (102383188): microphthalmia-associated transcription factor isoform X1 [K09455]
* GNPTG (102384650): N-acetylglucosamine-1-phosphate transferase, gamma subunit [K10087]
* M6PR (102374593): cation-dependent mannose-6-phosphate receptor [K10089]
* TLR8 (102375124): toll-like receptor 8 [K10170]
* 102375359: toll-like receptor 8 [K10170]
* 102367842: heparan-alpha-glucosaminide N-acetyltransferase-like [K10532; EC 2.3.1.78]
* HGSNAT (102380180): heparan-alpha-glucosaminide N-acetyltransferase [K10532; EC 2.3.1.78]
* 102381531: AP-2 complex subunit alpha-2 isoform X1 [K11824]
* AP2A1 (102382264): LOW QUALITY PROTEIN: AP-2 complex subunit alpha-1 [K11824]
* AP2M1 (102378426): AP-2 complex subunit mu isoform X1 [K11826]
* AP2S1 (102387967): AP-2 complex subunit sigma isoform X1 [K11827]
* SLC17A5 (102387423): sialin [K12301]
* ENTPD4 (102382407): ectonucleoside triphosphate diphosphohydrolase 4 isoform X2 [K12305; EC 3.6.1.6]
* 102381108: major facilitator superfamily domain-containing protein 8-like [K12307]
* MFSD8 (102383410): major facilitator superfamily domain-containing protein 8 [K12307]
* GLB1 (102386509): beta-galactosidase isoform X1 [K12309; EC 3.2.1.23]
* MAN2B1 (102376538): lysosomal alpha-mannosidase [K12311; EC 3.2.1.24]
* 102379461: lysosomal alpha-glucosidase-like [K12316; EC 3.2.1.20]
* GAA (102381953): lysosomal alpha-glucosidase [K12316; EC 3.2.1.20]
* SLC11A1 (102387807): LOW QUALITY PROTEIN: natural resistance-associated macrophage protein 1 [K12347]
* ASAH1 (102383990): acid ceramidase [K12348; EC 3.5.1.23]
* SMPD1 (102379883): sphingomyelin phosphodiesterase [K12350; EC 3.1.4.12]
* CLN6 (102380944): ceroid-lipofuscinosis neuronal protein 6 [K12359]
* 102383216: protein CLN8-like [K12360]
* 102383457: protein CLN8-like [K12360]
* HEXA (102375989): beta-hexosaminidase subunit alpha [K12373; EC 3.2.1.52]
* HEXB (102386790): beta-hexosaminidase subunit beta [K12373; EC 3.2.1.52]
* ARSG (102375505): arylsulfatase G [K12381; EC 3.1.6.-]
* 102372146: prosaposin-like isoform X1 [K12382]
* 102377023: prosaposin-like [K12382]
* GM2A (102378125): ganglioside GM2 activator [K12383]
* SCARB2 (102377291): lysosome membrane protein 2 [K12384]
* NPC1 (102371188): NPC intracellular cholesterol transporter 1 [K12385]
* CTNS (102372418): cystinosin [K12386]
* LAPTM5 (102373219): lysosomal-associated transmembrane protein [K12387]
* LAPTM4B (102374322): lysosomal-associated transmembrane protein [K12387]
* LAPTM4A (102381247): lysosomal-associated transmembrane protein [K12387]
* SORT1 (102380936): sortilin [K12388]
* CLN5 (102370427): ceroid-lipofuscinosis neuronal protein 5 [K12390]
* AP1G1 (102387391): AP-1 complex subunit gamma-1 isoform X1 [K12391]
* AP1B1 (102386807): AP-1 complex subunit beta-1 isoform X1 [K12392]
* AP1M1 (102369744): AP-1 complex subunit mu-1 [K12393]
* AP1M2 (102384850): AP-1 complex subunit mu-2 isoform X1 [K12393]
* AP1S1 (102369930): AP-1 complex subunit sigma-1A isoform X1 [K12394]
* AP1S2 (102387703): AP-1 complex subunit sigma-2 isoform X1 [K12394]
* AP1S3 (102376352): AP-1 complex subunit sigma-3 [K12395]
* AP3D1 (102387488): AP-3 complex subunit delta-1 isoform X1 [K12396]
* 102374573: AP-3 complex subunit beta-1 [K12397]
* 102383202: AP-3 complex subunit beta-1-like isoform X2 [K12397]
* AP3B2 (102388802): AP-3 complex subunit beta-2 isoform X3 [K12397]
* AP3M2 (102377332): LOW QUALITY PROTEIN: AP-3 complex subunit mu-2 [K12398]
* AP3M1 (102378663): LOW QUALITY PROTEIN: AP-3 complex subunit mu-1 [K12398]
* AP3S1 (102375365): AP-3 complex subunit sigma-1 isoform X1 [K12399]
* AP4E1 (102367927): AP-4 complex subunit epsilon-1 isoform X2 [K12400]
* AP4B1 (102382993): AP-4 complex subunit beta-1 [K12401]
* AP4M1 (102370901): LOW QUALITY PROTEIN: AP-4 complex subunit mu-1 [K12402]
* AP4S1 (102382382): AP-4 complex subunit sigma-1 [K12403]
* GGA2 (102370891): ADP-ribosylation factor-binding protein GGA2 isoform X1 [K12404]
* GGA3 (102375919): ADP-ribosylation factor-binding protein GGA3 [K12404]
* GGA1 (102376375): ADP-ribosylation factor-binding protein GGA1 [K12404]
* 102368270: lysosomal protective protein-like [K13289; EC 3.4.16.5]
* CTSA (102373938): lysosomal protective protein [K13289; EC 3.4.16.5]
* NPC2 (102375655): NPC intracellular cholesterol transporter 2 isoform X1 [K13443]
* SUMF1 (102379933): sulfatase-modifying factor 1 isoform X1 [K13444; EC 1.8.3.7]
* TPCN2 (102384386): two pore calcium channel protein 2 [K14077]
* 102368603: proton-coupled amino acid transporter 1 isoform X1 [K14209]
* SLC36A4 (102384679): proton-coupled amino acid transporter 4 [K14209]
* ACP5 (102381977): tartrate-resistant acid phosphatase type 5 isoform X1 [K14379; EC 3.1.3.2]
* ACP2 (102372922): lysosomal acid phosphatase [K14410; EC 3.1.3.2]
* SLC15A3 (102370237): solute carrier family 15 member 3 [K14638]
* SLC15A4 (102374032): solute carrier family 15 member 4 isoform X1 [K14638]
* SLC38A9 (102381633): sodium-coupled neutral amino acid transporter 9 isoform X1 [K14995]
* SLC29A1 (102368674): equilibrative nucleoside transporter 1 isoform X1 [K15014]
* SLC29A3 (102376787): equilibrative nucleoside transporter 3 isoform X1 [K15014]
* TFEB (102369212): transcription factor EB isoform X1 [K15590]
* AKT1S1 (102367984): LOW QUALITY PROTEIN: proline-rich AKT1 substrate 1 [K16184]
* 102380773: ras-related GTP-binding protein A [K16185]
* RRAGC (102376139): ras-related GTP-binding protein C [K16186]
* RRAGD (102377646): ras-related GTP-binding protein D isoform X1 [K16186]
* BLOC1S2 (102381596): biogenesis of lysosome-related organelles complex 1 subunit 2 [K16750]
* TPCN1 (102374955): two pore calcium channel protein 1 [K16896]
* VPS26B (102374883): vacuolar protein sorting-associated protein 26B [K18466]
* VPS26A (102375538): vacuolar protein sorting-associated protein 26A isoform X1 [K18466]
* VPS29 (102374026): vacuolar protein sorting-associated protein 29 [K18467]
* 102386581: vacuolar protein sorting-associated protein 29-like isoform X1 [K18467]
* VPS35 (102371422): vacuolar protein sorting-associated protein 35 [K18468]
* AP5S1 (102369939): AP-5 complex subunit sigma-1 [K19024]
* AP5Z1 (102368437): AP-5 complex subunit zeta-1 [K19025]
* SPG11 (102386062): spatacsin [K19026]
* ZFYVE26 (102376451): zinc finger FYVE domain-containing protein 26 [K19027]
* LITAF (102376832): lipopolysaccharide-induced tumor necrosis factor-alpha factor [K19363]
* VPS13C (102371410): vacuolar protein sorting-associated protein 13C isoform X3 [K19525]
* VPS13A (102386702): vacuolar protein sorting-associated protein 13A [K19525]
* SNAPIN (102373661): SNARE-associated protein Snapin [K20002]
* OSBPL2 (102380650): oxysterol-binding protein-related protein 2 isoform X1 [K20174]
* OSBPL1A (102381275): oxysterol-binding protein-related protein 1 isoform X1 [K20174]
* VPS11 (102385814): vacuolar protein sorting-associated protein 11 homolog [K20179]
* VPS16 (102376666): vacuolar protein sorting-associated protein 16 homolog isoform X1 [K20180]
* VPS18 (102385276): vacuolar protein sorting-associated protein 18 homolog [K20181]
* VPS33A (102374526): vacuolar protein sorting-associated protein 33A [K20182]
* VPS39 (102384464): vam6/Vps39-like protein [K20183]
* VPS41 (102380395): vacuolar protein sorting-associated protein 41 homolog [K20184]
* BLOC1S1 (102385554): biogenesis of lysosome-related organelles complex 1 subunit 1 [K20185]
* BLOC1S3 (112551357): LOW QUALITY PROTEIN: biogenesis of lysosome-related organelles complex 1 subunit 3 [K20186]
* BLOC1S5 (102377579): biogenesis of lysosome-related organelles complex 1 subunit 5 [K20187]
* BLOC1S6 (102372905): biogenesis of lysosome-related organelles complex 1 subunit 6 isoform X1 [K20188]
* DTNBP1 (102372893): dysbindin isoform X3 [K20189]
* LAMTOR1 (102387573): ragulator complex protein LAMTOR1 [K20397]
* LAMTOR2 (102386782): ragulator complex protein LAMTOR2 [K20398]
* DEPTOR (102369220): DEP domain-containing mTOR-interacting protein [K20402]
* 102375277: DEP domain-containing mTOR-interacting protein-like isoform X1 [K20402]
* TTI1 (102386853): TELO2-interacting protein 1 homolog [K20403]
* OSBP (102371421): oxysterol-binding protein 1 [K20456]
* OSBPL7 (102381891): oxysterol-binding protein-related protein 7 isoform X1 [K20463]
* OSBPL3 (102383461): oxysterol-binding protein-related protein 3 isoform X1 [K20463]
* 102385141: oxysterol-binding protein-related protein 6 isoform X2 [K20463]
* OSBPL5 (102386250): oxysterol-binding protein-related protein 5 isoform X1 [K20464]
* KXD1 (102376470): kxDL motif-containing protein 1 [K20818]
* BORCS5 (102367800): BLOC-1-related complex subunit 5 isoform X3 [K20819]
* BORCS6 (106723117): LOW QUALITY PROTEIN: BLOC-1-related complex subunit 6 [K20820]
* BORCS7 (102372463): BLOC-1-related complex subunit 7 [K20821]
* BORCS8 (102383373): BLOC-1-related complex subunit 8 [K20822]
* SLC11A2 (102388285): natural resistance-associated macrophage protein 2 isoform X3 [K21398]
* FIG4 (102369195): phosphatidylinositol 3,5-bisphosphate 5-phosphatase [K22913; EC 3.1.3.-]
* PLEKHM1 (102370239): LOW QUALITY PROTEIN: pleckstrin homology domain-containing family M member 1 [K23282]
* OSTM1 (102374331): osteopetrosis-associated transmembrane protein 1 [K23863]
* DMXL1 (102372420): dmX-like protein 1 isoform X13 [K24155]
* DMXL2 (102388576): dmX-like protein 2 isoform X3 [K24155]
* ROGDI (102376161): protein rogdi [K24628]
* WDR7 (102382945): LOW QUALITY PROTEIN: WD repeat-containing protein 7 [K24738]
* TMEM175 (102374468): endosomal\/lysosomal potassium channel TMEM175 [K24915]
* NCOA7 (102387453): nuclear receptor coactivator 7 isoform X1 [K25442]
* LYSET (112550568): transmembrane protein 251 [K26747]
* GPR155 (102386336): integral membrane protein GPR155 isoform X1 [K28455]

This pathway is Lysosome - Alligator sinensis (Chinese alligator).
KEGG pathway asn04142
Class: Cellular Processes > Transport and catabolism
